Heme O biosynthesis in Streptomyces longwoodensis

Class: Porphyrin-containing compound metabolism. Proteins placed by automatic annotation (unreviewed entries).

Sub-pathway: heme O from protoheme
Step 1 of 1: heme o synthase (EC 2.5.1.141). Genes: ctaB (AQJ30_11730, A0A101QZ50)
  heme b + (2E,6E)-farnesyl diphosphate + H2O = Fe(II)-heme o + diphosphate [RHEA:28070]
